# Tryptophan metabolism - Sturnus vulgaris (common starling)
KEGG pathway svg00380
Organism: Sturnus vulgaris (common starling) (Eukaryotes > Animals > Birds > Passeriformes)
The steps and any description are KEGG's general ones. This genome's genes are matched to them by orthology.
Class: Metabolism > Amino acid metabolism

## Tryptophan metabolism, tryptophan => kynurenine => 2-aminomuconate (module M00038, complete in this genome)
1. L-Tryptophan => L-Formylkynurenine. L-Tryptophan + Oxygen <=> L-Formylkynurenine (R00678, EC 1.13.11.11, 1.13.11.52). Catalysed by tryptophan 2,3-dioxygenase: TDO2 (106857527); indoleamine 2,3-dioxygenase: IDO2 (106862070).
2. L-Formylkynurenine => L-Kynurenine. L-Formylkynurenine + H2O <=> Formate + L-Kynurenine (R01959, EC 3.5.1.9). Catalysed by arylformamidase: AFMID (106859954).
3. L-Kynurenine => 3-Hydroxy-L-kynurenine. L-Kynurenine + Oxygen + NADPH + H+ <=> 3-Hydroxy-L-kynurenine + NADP+ + H2O (R01960, EC 1.14.13.9). Catalysed by kynurenine 3-monooxygenase: KMO (106862601).
4. 3-Hydroxy-L-kynurenine => 3-Hydroxyanthranilate. 3-Hydroxy-L-kynurenine + H2O <=> 3-Hydroxyanthranilate + L-Alanine (R02668, EC 3.7.1.3). Catalysed by kynureninase: KYNU (106849894).
5. 3-Hydroxyanthranilate => 2-Amino-3-carboxymuconate semialdehyde. 3-Hydroxyanthranilate + Oxygen <=> 2-Amino-3-carboxymuconate semialdehyde (R02665, EC 1.13.11.6). Catalysed by 3-hydroxyanthranilate 3,4-dioxygenase: HAAO (106857225).
6. 2-Amino-3-carboxymuconate semialdehyde => 2-Aminomuconate semialdehyde. 2-Amino-3-carboxymuconate semialdehyde <=> 2-Aminomuconate semialdehyde + CO2 (R04323, EC 4.1.1.45). Catalysed by aminocarboxymuconate-semialdehyde decarboxylase: ACMSD (106849910).
7. 2-Aminomuconate semialdehyde => 2-Aminomuconate. 2-Aminomuconate semialdehyde + NAD+ + H2O <=> 2-Aminomuconate + H+ + NADH (R03889, EC 1.2.1.32). Catalysed by aminomuconate-semialdehyde dehydrogenase: ALDH8A1 (106851888).

## Melatonin biosynthesis, animals, tryptophan => serotonin => melatonin (module M00037, complete in this genome)
1. L-Tryptophan => 5-Hydroxy-L-tryptophan. Tetrahydrobiopterin + L-Tryptophan + Oxygen <=> 5-Hydroxy-L-tryptophan + Dihydrobiopterin + H2O (R01814, EC 1.14.16.4). Catalysed by tryptophan 5-monooxygenase: TPH1 (106853185), TPH2 (106854886).
2. 5-Hydroxy-L-tryptophan => Serotonin. 5-Hydroxy-L-tryptophan <=> Serotonin + CO2 (R02701, EC 4.1.1.28). Catalysed by aromatic-L-amino-acid/L-tryptophan decarboxylase: DDC (106850739).
3. Serotonin => N-Acetylserotonin. Acetyl-CoA + Serotonin <=> CoA + N-Acetylserotonin (R02911, EC 2.3.1.87). Catalysed by arylalkylamine N-acetyltransferase: AANAT (106861012).
4. N-Acetylserotonin => Melatonin. S-Adenosyl-L-methionine + N-Acetylserotonin <=> S-Adenosyl-L-homocysteine + Melatonin (R03130, EC 2.1.1.4). Catalysed by acetylserotonin O-methyltransferase: ASMT (106862585).

## Further reactions
  L-Tryptophan => Tryptamine. L-Tryptophan <=> Tryptamine + CO2 (R00685, EC 4.1.1.105, 4.1.1.28). Catalysed by aromatic-L-amino-acid/L-tryptophan decarboxylase: DDC.
  3-Hydroxyanthranilate => Cinnavalininate. 2 3-Hydroxyanthranilate + 4 Oxygen <=> Cinnavalininate + 2 Superoxide + 2 Hydrogen peroxide + 2 H+ (R02670, EC 1.11.1.6). Catalysed by catalase: CAT (106854761).
  Indole-3-acetaldehyde => Indole-3-acetate. Indole-3-acetaldehyde + NAD+ + H2O <=> Indole-3-acetate + NADH + H+ (R02678, EC 1.2.1.3). Catalysed by aldehyde dehydrogenase (NAD+): ALDH2 (106852355), ALDH3A2 (106853416); aldehyde dehydrogenase family 9 member A1: ALDH9A1 (106852270); aldehyde dehydrogenase family 7 member A1: ALDH7A1 (106852000).
  L-Tryptophan => Indolepyruvate. L-Tryptophan + H2O + Oxygen <=> Indolepyruvate + Ammonia + Hydrogen peroxide (R00677, EC 1.4.3.2). Catalysed by L-amino-acid oxidase: IL4I1 (106864064).
  L-Formylkynurenine => Formylanthranilate. L-Formylkynurenine + H2O <=> Formylanthranilate + L-Alanine (R03936, EC 3.7.1.3). Catalysed by kynureninase: KYNU.
  Formylanthranilate => Anthranilate. Formylanthranilate + H2O <=> Formate + Anthranilate (R00988, EC 3.5.1.9). Catalysed by arylformamidase: AFMID.
  L-Kynurenine => Anthranilate. L-Kynurenine + H2O <=> Anthranilate + L-Alanine (R00987, EC 3.7.1.3). Catalysed by kynureninase: KYNU.
  L-Kynurenine => 4-(2-Aminophenyl)-2,4-dioxobutanoate. L-Kynurenine + 2-Oxoglutarate <=> 4-(2-Aminophenyl)-2,4-dioxobutanoate + L-Glutamate (R01956, EC 2.6.1.7). Catalysed by kynurenine---oxoglutarate transaminase / cysteine-S-conjugate beta-lyase / glutamine---phenylpyruvate transaminase: KYAT1 (106851333), KYAT3 (106857705); kynurenine/2-aminoadipate aminotransferase: AADAT (106854546).
  3-Hydroxy-L-kynurenine => 4-(2-Amino-3-hydroxyphenyl)-2,4-dioxobutanoate. 3-Hydroxy-L-kynurenine + 2-Oxoglutarate <=> 4-(2-Amino-3-hydroxyphenyl)-2,4-dioxobutanoate + L-Glutamate (R04171, EC 2.6.1.7). Catalysed by kynurenine---oxoglutarate transaminase / cysteine-S-conjugate beta-lyase / glutamine---phenylpyruvate transaminase: KYAT1, KYAT3; kynurenine/2-aminoadipate aminotransferase: AADAT.
  3-Hydroxykynurenamine => 4,8-Dihydroxyquinoline. 3-Hydroxykynurenamine + Oxygen <=> 4,8-Dihydroxyquinoline + Ammonia + Hydrogen peroxide (R04907, EC 1.4.3.4). Catalysed by monoamine oxidase: 106853514, 106853521.
  2-Oxoadipate => Glutaryl-CoA. 2-Oxoadipate + CoA + NAD+ <=> Glutaryl-CoA + CO2 + NADH + H+ (R01933, EC 1.2.1.-). Catalysed by dihydrolipoyl dehydrogenase: DLD (106848822); 2-oxoglutarate dehydrogenase E2 component (dihydrolipoamide succinyltransferase): DLST (106861715); 2-oxoadipate dehydrogenase E1 component: DHTKD1 (106857169).
  Glutaryl-CoA => Crotonoyl-CoA. Glutaryl-CoA + Electron-transferring flavoprotein <=> Crotonoyl-CoA + Reduced electron-transferring flavoprotein + CO2 (R02488, EC 1.3.8.6). Catalysed by glutaryl-CoA dehydrogenase: GCDH (106863015).
  Crotonoyl-CoA => (S)-3-Hydroxybutanoyl-CoA. (S)-3-Hydroxybutanoyl-CoA <=> Crotonoyl-CoA + H2O (R03026, EC 4.2.1.17). Catalysed by enoyl-CoA hydratase: ECHS1 (106856737); enoyl-CoA hydratase / 3-hydroxyacyl-CoA dehydrogenase / 3,2-trans-enoyl-CoA isomerase: EHHADH (106849693); enoyl-CoA hydratase / long-chain 3-hydroxyacyl-CoA dehydrogenase: HADHA (106860387).
  (S)-3-Hydroxybutanoyl-CoA => Acetoacetyl-CoA. (S)-3-Hydroxybutanoyl-CoA + NAD+ <=> Acetoacetyl-CoA + NADH + H+ (R01975, EC 1.1.1.35). Catalysed by 3-hydroxyacyl-CoA dehydrogenase: HADH (106854402); enoyl-CoA hydratase / 3-hydroxyacyl-CoA dehydrogenase / 3,2-trans-enoyl-CoA isomerase: EHHADH.
  Acetoacetyl-CoA => Acetyl-CoA. 2 Acetyl-CoA <=> CoA + Acetoacetyl-CoA (R00238, EC 2.3.1.9). Catalysed by acetyl-CoA C-acetyltransferase: ACAT2 (106851881), ACAT1 (106854022).
  5-Hydroxy-L-tryptophan => 5-Hydroxy-N-formylkynurenine. 5-Hydroxy-L-tryptophan + Oxygen <=> 5-Hydroxy-N-formylkynurenine (R02702, EC 1.13.11.52). Catalysed by indoleamine 2,3-dioxygenase: IDO2.
  5-Hydroxy-N-formylkynurenine => 5-Hydroxykynurenine. 5-Hydroxy-N-formylkynurenine + H2O <=> 5-Hydroxykynurenine + Formate (R04911, EC 3.5.1.9). Catalysed by arylformamidase: AFMID.
  5-Hydroxykynurenine => 5-Hydroxykynurenamine. 5-Hydroxykynurenamine + CO2 <=> 5-Hydroxykynurenine (R04909, EC 4.1.1.28). Catalysed by aromatic-L-amino-acid/L-tryptophan decarboxylase: DDC.
  5-Hydroxykynurenamine => 4,6-Dihydroxyquinoline. 5-Hydroxykynurenamine + H2O + Oxygen <=> 4,6-Dihydroxyquinoline + Ammonia + Hydrogen peroxide + H2O (R04908, EC 1.4.3.4). Catalysed by monoamine oxidase: 106853514, 106853521.
  Serotonin => 5-Hydroxyindoleacetaldehyde. Serotonin + H2O + Oxygen <=> 5-Hydroxyindoleacetaldehyde + Ammonia + Hydrogen peroxide (R02908, EC 1.4.3.4). Catalysed by monoamine oxidase: 106853514, 106853521.
  5-Hydroxyindoleacetaldehyde => 5-Hydroxyindoleacetate. 5-Hydroxyindoleacetaldehyde + NAD+ + H2O <=> 5-Hydroxyindoleacetate + H+ + NADH (R04903, EC 1.2.1.3). Catalysed by aldehyde dehydrogenase (NAD+): ALDH2, ALDH3A2; aldehyde dehydrogenase family 9 member A1: ALDH9A1; aldehyde dehydrogenase family 7 member A1: ALDH7A1.
  5-Hydroxyindoleacetate => 5-Methoxyindoleacetate. S-Adenosyl-L-methionine + 5-Hydroxyindoleacetate <=> S-Adenosyl-L-homocysteine + 5-Methoxyindoleacetate (R04905, EC 2.1.1.4). Catalysed by acetylserotonin O-methyltransferase: ASMT.
  5-Hydroxyindoleacetaldehyde => 5-Hydroxyindoleacetate. 5-Hydroxyindoleacetaldehyde + Oxygen + H2O <=> 5-Hydroxyindoleacetate + Hydrogen peroxide (R04904, EC 1.2.3.1). Catalysed by aldehyde oxidase: AOX1 (106855101).
  Serotonin => Formyl-5-hydroxykynurenamine. Serotonin + Oxygen <=> Formyl-5-hydroxykynurenamine (R02909, EC 1.13.11.52). Catalysed by indoleamine 2,3-dioxygenase: IDO2.
  Melatonin => Formyl-N-acetyl-5-methoxykynurenamine. Melatonin + Oxygen <=> Formyl-N-acetyl-5-methoxykynurenamine (R03628, EC 1.13.11.52). Catalysed by indoleamine 2,3-dioxygenase: IDO2.
  Melatonin => 6-Hydroxymelatonin. Melatonin + [Reduced NADPH---hemoprotein reductase] + Oxygen <=> 6-Hydroxymelatonin + [Oxidized NADPH---hemoprotein reductase] + H2O (R03629, EC 1.14.14.1). Catalysed by cytochrome P450 family 1 subfamily B1: CYP1B1 (106853380).
  Tryptamine => Indole-3-acetaldehyde. Tryptamine + H2O + Oxygen <=> Indole-3-acetaldehyde + Ammonia + Hydrogen peroxide (R02173, EC 1.4.3.22, 1.4.3.4). Catalysed by monoamine oxidase: 106853514, 106853521; diamine oxidase: AOC1 (106861806).

## Modules complete in this genome
  Melatonin biosynthesis, animals, tryptophan => serotonin => melatonin (M00037)
  Tryptophan metabolism, tryptophan => kynurenine => 2-aminomuconate (M00038)
